Organism: Micromonospora krabiensis. Proteins placed by automatic annotation (unreviewed entries).

Sub-pathway: 2-hydroxy-3-oxobutyl phosphate from D-ribulose 5-phosphate
Step 1 of 1: 3,4-dihydroxy-2-butanone-4-phosphate synthase (EC 4.1.99.12); GTP cyclohydrolase II (EC 3.5.4.25). Genes: ribBA (GA0070620_2078, A0A1C3N1Y9)
  D-ribulose 5-phosphate = (2S)-2-hydroxy-3-oxobutyl phosphate + formate + H(+) [RHEA:18457]
  GTP + 4 H2O = 2,5-diamino-6-hydroxy-4-(5-phosphoribosylamino)-pyrimidine + formate + 2 phosphate + 3 H(+) [RHEA:23704]

Sub-pathway: 5-amino-6-(D-ribitylamino)uracil from GTP
Step 1 of 4: GTP cyclohydrolase II (EC 3.5.4.25). Genes: GA0070620_0952 (A0A1C3MYQ4)
  GTP + 4 H2O = 2,5-diamino-6-hydroxy-4-(5-phosphoribosylamino)-pyrimidine + formate + 2 phosphate + 3 H(+) [RHEA:23704]
Step 2 of 4: diaminohydroxyphosphoribosylaminopyrimidine deaminase (EC 3.5.4.26); 5-amino-6-(5-phosphoribosylamino)uracil reductase (EC 1.1.1.193). Genes: GA0070620_2081 (A0A1C3N1Y0)
  2,5-diamino-6-hydroxy-4-(5-phosphoribosylamino)-pyrimidine + H2O + H(+) = 5-amino-6-(5-phospho-D-ribosylamino)uracil + NH4(+) [RHEA:21868]
  5-amino-6-(5-phospho-D-ribitylamino)uracil + NADP(+) = 5-amino-6-(5-phospho-D-ribosylamino)uracil + NADPH + H(+) [RHEA:17845]

Sub-pathway: riboflavin from 2-hydroxy-3-oxobutyl phosphate and 5-amino-6-(D-ribitylamino)uracil
Step 1 of 2: 6,7-dimethyl-8-ribityllumazine synthase (EC 2.5.1.78). Genes: ribH (GA0070620_2077, A0A1C3N1V8)
  (2S)-2-hydroxy-3-oxobutyl phosphate + 5-amino-6-(D-ribitylamino)uracil = 6,7-dimethyl-8-(1-D-ribityl)lumazine + phosphate + 2 H2O + H(+) [RHEA:26152]

Pathway: riboflavin biosynthesis (cofactor biosynthesis) in Micromonospora krabiensis.
